Organism: Vespertiliibacter pulmonis. Proteins placed by automatic annotation (unreviewed entries).

Member: tRNA (guanine(46)-N(7))-methyltransferase (EC 2.1.1.33). Genes: trmB (EDC46_1065, A0A3N4WCV0)
  guanosine(46) in tRNA + S-adenosyl-L-methionine = N(7)-methylguanosine(46) in tRNA + S-adenosyl-L-homocysteine [RHEA:42708]

Pathway: N(7)-methylguanine-tRNA biosynthesis (trna modification) in Vespertiliibacter pulmonis.
